L-methionine biosynthesis via de novo pathway in Limosilactobacillus equigenerosi DSM 18793 = JCM 14505

Class: Amino-acid biosynthesis. Proteins placed by automatic annotation (unreviewed entries).

Sub-pathway: L-homoserine from L-aspartate
Step 1 of 3: aspartate kinase (EC 2.7.2.4). Genes: FC21_GL000057 (A0A0R1UHV9)
  L-aspartate + ATP = 4-phospho-L-aspartate + ADP [RHEA:23776]
Step 3 of 3: homoserine dehydrogenase (EC 1.1.1.3). Genes: FC21_GL001039 (A0A0R1UVG7)
  L-homoserine + NADP(+) = L-aspartate 4-semialdehyde + NADPH + H(+) [RHEA:15761]

Sub-pathway: O-acetyl-L-homoserine from L-homoserine
Step 1 of 1: homoserine O-acetyltransferase (EC 2.3.1.31). Genes: metAA (FC21_GL000523, A0A0R1UZ15)
  L-homoserine + acetyl-CoA = O-acetyl-L-homoserine + CoA [RHEA:13701]
